Organism: Streptomyces paromomycinus. Proteins placed by automatic annotation (unreviewed entries).

Sub-pathway: spermidine from putrescine
Step 1 of 1: spermidine synthase (EC 2.5.1.16). Genes: speE2 (GKJPGBOP_04335, A0A401W5K8)
  S-adenosyl 3-(methylsulfanyl)propylamine + putrescine = S-methyl-5'-thioadenosine + spermidine + H(+) [RHEA:12721]

Pathway: spermidine biosynthesis (amine and polyamine biosynthesis) in Streptomyces paromomycinus.
